Wybutosine-tRNA(Phe) biosynthesis in Aphanomyces euteiches

Class: tRNA modification. Proteins placed by automatic annotation (unreviewed entries).

Member: tRNA 4-demethylwyosine synthase (AdoMet-dependent) (EC 4.1.3.44). Genes: Ae201684_009204 (A0A6G0X2H2)
  N(1)-methylguanosine(37) in tRNA(Phe) + pyruvate + S-adenosyl-L-methionine = 4-demethylwyosine(37) in tRNA(Phe) + 5'-deoxyadenosine + L-methionine + CO2 + H2O [RHEA:36347]
Member: tRNA(Phe) 7-[(3-amino-3-carboxypropyl)-4-demethylwyosine(37)-N(4)]-methyltransferase (EC 2.1.1.282); tRNA(Phe) (4-demethylwyosine(37)-C(7)) aminocarboxypropyltransferase (EC 2.5.1.114). Genes: Ae201684_013458 (A0A6G0WNH0)
  4-demethyl-7-[(3S)-3-amino-3-carboxypropyl]wyosine(37) in tRNA(Phe) + S-adenosyl-L-methionine = 7-[(3S)-3-amino-3-carboxypropyl]wyosine(37) in tRNA(Phe) + S-adenosyl-L-homocysteine + H(+) [RHEA:36635]
  4-demethylwyosine(37) in tRNA(Phe) + S-adenosyl-L-methionine = 4-demethyl-7-[(3S)-3-amino-3-carboxypropyl]wyosine(37) in tRNA(Phe) + S-methyl-5'-thioadenosine + H(+) [RHEA:36355]
